CTP biosynthesis via de novo pathway in Streptomyces coelicoflavus

Class: Pyrimidine metabolism. Proteins placed by automatic annotation (unreviewed entries).

Sub-pathway: UDP from UMP (UMPK route)
Step 1 of 1: UMP kinase (EC 2.7.4.22). Genes: pyrH (G3I46_36460, A0A6N9V036)
  UMP + ATP = UDP + ADP [RHEA:24400]

Sub-pathway: CTP from UDP
Step 2 of 2: CTP synthase (glutamine hydrolyzing) (EC 6.3.4.2). Genes: pyrG (G3I46_19570, A0A6N9ULT7)
  UTP + L-glutamine + ATP + H2O = CTP + L-glutamate + ADP + phosphate + 2 H(+) [RHEA:26426]
  UTP + NH4(+) + ATP = CTP + ADP + phosphate + 2 H(+) [RHEA:16597]
  L-glutamine + H2O = L-glutamate + NH4(+) [RHEA:15889]
